protein > folding > immunophilins (IMM) > FKBPs;protein > folding
Chlamydomonas reinhardtii, MapMan bin assignment (MapMan 3, JGI v5.5)

Parent bin: protein > folding > immunophilins (IMM) > FKBPs;protein

Genes assigned to this bin (5):
CHLRE_02g092250v5, CHLRE_02g095122v5, CHLRE_07g315700v5, CHLRE_12g530300v5, CHLRE_14g616100v5
